Pathway: Proteasome - Streptomyces xanthophaeus
KEGG pathway sxt03050
Organism: Streptomyces xanthophaeus (Prokaryotes > Bacteria > Actinomycetota > Streptomyces)
Genes are placed on KEGG's reference pathway by orthology. The organism may not use every step.
Class: Genetic Information Processing > Folding, sorting and degradation

Genes
- mpa (KPP03845_101879): Proteasome-associated ATPase [K13527]
- prcA (KPP03845_101875): Proteasome subunit alpha [K03432; EC 3.4.25.1]
- prcB (KPP03845_101876): Proteasome subunit beta [K03433; EC 3.4.25.1]
